AGORA2 Brochothrix thermosphacta DSM 20171: Plant polysaccharide degradation
Organism: Brochothrix thermosphacta DSM 20171
3 reactions and 4 genes.

reaction | equation | compartment | EC | gene rule | PMID
RAFH: raffinose hydrolyzing enzyme | H2O + Raffinose -> D-Fructose + Melibiose | cytosol | 3.2.1.26 | g.240107.CDS.198 | -
GALS3: a-galactosidase (melibiose) | H2O + Melibiose -> D-Galactose + D-glucose | cytosol | 3.2.1.22 | - | -
SUCR: sucrose hydrolyzing enzyme | H2O + Sucrose -> D-Fructose + D-glucose | cytosol | 3.2.1.26 | g.240107.CDS.881 or (g.240107.CDS.862 or g.240107.CDS.695) | -